COG1
Organism: Homo sapiens
Evidence: text mining, prediction, high-throughput screens or automatic expansion of pathway diagrams; not curated as such by hand
Identifier: Q8WTW3
Protein name: Conserved oligomeric Golgi complex subunit 1

Text-mined or predicted regulation:
1. EGR1 (Early growth response protein 1) regulates transcription of COG1 [PAZAR, DoRothEA confidence D; PMID 20690147]
2. Transcription factors without a cited paper, each regulates transcription of COG1: CEBPA, E2F4, ESR1, ETS1, FOS, GATA3, HNF4A, MITF, STAT1, TAL1, TFAP2C [PAZAR, DoRothEA confidence D]; CTCF, FOXA1 [ENCODE-proximal, PAZAR, DoRothEA confidence D]; FOSL2, FOXA2, JUND, RAD21, TCF4, YY1 [ENCODE-proximal]; HMGN3, MBD1, ZHX2 [ReMap, DoRothEA confidence D]